# Carbohydrate metabolism > fermentation

Organism: Aegilops tauschii
Source: MapMan bin assignment (PLAZA 5.0)

Carbohydrate metabolism > fermentation > acetic acid biosynthesis (7):
- AET3Gv20225800
- AET5Gv20471000
- AET3Gv20226000
- AET7Gv20526800
- AET2Gv20165700
- AET2Gv20165500
- AET4Gv20503400

Carbohydrate metabolism > fermentation > lactic acid fermentation (4):
AET2Gv20143200 AET6Gv20230300 AET7Gv21012500 AET7Gv21013800

Identifier: 3.11
Parent bin: Carbohydrate metabolism
Child terms with annotated genes: Carbohydrate metabolism > fermentation > acetic acid biosynthesis (7); Carbohydrate metabolism > fermentation > lactic acid fermentation (4)
